MapMan bin: RNA processing > RNA modification > mRNA methylation
Species: Helianthus annuus
Database: MapMan bin assignment (PLAZA 5.0)
Identifier: 16.5.8
Parent bin: RNA processing > RNA modification
Child terms with annotated genes: RNA processing > RNA modification > mRNA methylation > adenosine N6-methylation (9); RNA processing > RNA modification > mRNA methylation > N6-methyladenosine methylation reading (12); RNA processing > RNA modification > mRNA methylation > N6-methyladenosine demethylation (6); RNA processing > RNA modification > mRNA methylation > N6-methylated AMP degradation (1)

RNA processing > RNA modification > mRNA methylation > adenosine N6-methylation (9):
HanXRQChr02g0035691, HanXRQChr13g0398531, HanXRQChr12g0368711, HanXRQChr13g0397921, HanXRQChr13g0397571, HanXRQChr13g0406371, HanXRQChr08g0218691, HanXRQChr16g0504631, HanXRQChr17g0534781

RNA processing > RNA modification > mRNA methylation > N6-methyladenosine methylation reading (12):
- HanXRQChr02g0057641
- HanXRQChr03g0067091
- HanXRQChr03g0067841
- HanXRQChr05g0145831
- HanXRQChr07g0186561
- HanXRQChr07g0186571
- HanXRQChr07g0186581
- HanXRQChr07g0186591
- HanXRQChr07g0186601
- HanXRQChr10g0294551
- HanXRQChr10g0309471
- HanXRQChr12g0358541

RNA processing > RNA modification > mRNA methylation > N6-methyladenosine demethylation (6):
HanXRQChr14g0431001 HanXRQChr16g0531291 HanXRQChr15g0470821 HanXRQChr01g0003241 HanXRQChr04g0117991 HanXRQChr10g0290621

RNA processing > RNA modification > mRNA methylation > N6-methylated AMP degradation (1):
HanXRQChr16g0515931
